Organism: Duganella dendranthematis AF9R3, genome GCF_012849375.1 (Betaproteobacteria); 6 of 8 orthologous groups of one pathway present.

- CysN, Sulfate adenylyltransferase large subunit (COG2895; EC 2.7.7.4): HH213_RS19775 (WP_169113374.1, 430 aa)
- CysH, Phosphoadenylyl sulfate (PAPS) reductase (COG0175; EC 1.8.4.8): HH213_RS19780 (WP_169113375.1, 309 aa), HH213_RS19785 (WP_169113376.1, 238 aa)
- CysJ, Sulfite reductase alpha subunit (flavoprotein) (COG0369; EC 1.8.1.2): HH213_RS03265 (WP_169110725.1, 454 aa), HH213_RS11765 (WP_229263462.1, 779 aa)
- CysI, Sulfite reductase beta subunit (hemoprotein) (COG0155; EC 1.8.1.2): HH213_RS19795 (WP_169113377.1, 564 aa)
- CysE, Serine acetyltransferase (COG1045; EC 2.3.1.30): HH213_RS19495 (WP_169113337.1, 178 aa), HH213_RS22295 (WP_110848354.1, 245 aa), HH213_RS28580 (WP_169114548.1, 307 aa)
- CysK, Cysteine synthase (COG0031; EC 2.5.1.47): HH213_RS07645 (WP_169111849.1, 310 aa), HH213_RS19100 (WP_169113279.1, 300 aa), HH213_RS23725 (WP_169113869.1, 455 aa)
Not found in this genome: MET3 (COG2046), CysC (COG0529)

Pathway or system: Cysteine biosynthesis.
